# Protein homeostasis > autophagy > phagophore expansion > ATG8-phosphatidylethanolamine conjugation system > ubiquitin-fold protein (ATG8)

Organism: Trochodendron aralioides
Source: MapMan bin assignment (PLAZA 5.0)

Genes assigned to this bin (8):
- TAR365G0781
- TAR365G0920
- TAR374G0125
- TAR375G0485
- TAR624G1102
- TAR626G0371
- TAR627G0344
- TAR629G2679

Identifier: 19.3.3.4.1
Parent bin: Protein homeostasis > autophagy > phagophore expansion > ATG8-phosphatidylethanolamine conjugation system
